Organism: Candidatus Diapherotrites archaeon, genome GCA_016699555.1 (Other_Archaea); 4 of 12 orthologous groups of one pathway present.

- CpaA, Flp/Tad pilus assembly peptidase CpaA/TadV (COG4960): IPJ89_00170 (QQR92648.1, 376 aa)
- CpaF, Flp/Tad pilus assembly ATPase CpaF/TadA (COG4962): IPJ89_00200 (QQR92654.1, 646 aa), IPJ89_00410 (QQR92694.1, 526 aa), IPJ89_01085 (QQR92821.1, 496 aa), IPJ89_03590 (QQR92219.1, 456 aa)
- TadB, Flp/Tad pilus assembly platform protein TadB (COG4965): IPJ89_01095 (QQR92823.1, 338 aa), IPJ89_03580 (QQR92217.1, 302 aa)
- TadC, Flp/Tad pilus assembly platform protein TadC (COG2064): IPJ89_00190 (QQR92652.1, 310 aa), IPJ89_00195 (QQR92653.1, 394 aa), IPJ89_01090 (QQR92822.1, 297 aa), IPJ89_03120 (QQR92130.1, 296 aa), IPJ89_03125 (QQR92131.1, 342 aa)
Not found in this genome: CpaB (COG3745), CpaC (COG4964), CpaE (COG4963), Flp (COG3847), RcpB (COG6008), TadD (COG5010), TadE (COG4961), TadF (COG6007)

Pathway or system: Flp/Tad pili.
